Amino acid metabolism > degradation > branched-chain amino acid > acyl-CoA dehydrogenase oxidation > ETF electron transfer flavoprotein heterodimer > subunit alpha
Vanilla planifolia, MapMan bin assignment (PLAZA 5.0)

Identifier: 4.2.7.8.1.1
Parent bin: Amino acid metabolism > degradation > branched-chain amino acid > acyl-CoA dehydrogenase oxidation > ETF electron transfer flavoprotein heterodimer

Genes assigned to this bin (1):
- HPP92_026253
